Organism: Brucella daejeonensis. Proteins placed by automatic annotation (unreviewed entries).

Sub-pathway: protoheme from protoporphyrin-IX
Step 1 of 1: protoporphyrin ferrochelatase (EC 4.98.1.1); coproporphyrin ferrochelatase (EC 4.99.1.9). Genes: hemH (FHS76_003452, A0A7W9ENW4)
  heme b + 2 H(+) = protoporphyrin IX + Fe(2+) [RHEA:22584]
  Fe-coproporphyrin III + 2 H(+) = coproporphyrin III + Fe(2+) [RHEA:49572]

Pathway: protoheme biosynthesis (porphyrin-containing compound metabolism) in Brucella daejeonensis.
